RNA polymerase - Celeribacter baekdonensis
KEGG pathway cbak03020
Organism: Celeribacter baekdonensis (Prokaryotes > Bacteria > Alphaproteobacteria > Celeribacter)
Genes are placed on KEGG's reference pathway by orthology. The organism may not use every step.
Only part of this genome's gene assignments is listed here.
Class: Genetic Information Processing > Transcription

## Genes
DA792_14765: DNA-directed RNA polymerase subunit alpha [K03040; EC 2.7.7.6]
rpoC (DA792_14960): DNA-directed RNA polymerase subunit beta' [K03046; EC 2.7.7.6]
DA792_15180: DNA-directed RNA polymerase subunit omega [K03060; EC 2.7.7.6]
